MapMan bin: Cell cycle organisation > DNA replication > preinitiation > origin recognition complex > component ORC2
Species: Glycine max
Database: MapMan bin assignment (PLAZA 5.0)
Identifier: 13.2.1.1.2
Parent bin: Cell cycle organisation > DNA replication > preinitiation > origin recognition complex

Genes assigned to this bin (2):
- LOC100797368 (origin of replication complex subunit 2)
- LOC100779248 (origin of replication complex subunit 2)
